Enzyme: Ptk6
Organism: Mus musculus (translated from human by orthology)
Modification: phosphorylation
Protein name: Protein-tyrosine kinase 6

Substrates and sites (the sources may list a subunit or partner of the modifying enzyme):
Akt1: Tyr315 [HPRD, PhosphoSite, SIGNOR; PMID 15994200, 20606012]; Tyr326 [HPRD, PhosphoSite, SIGNOR; PMID 20606012]
Arhgap35: Tyr1105 [REACH, Sparser, dbPTM; PMID 25136583, 15592455, 17389395, 18083107, 18829532, 19534553, 19690332]
Arhgap5: Tyr1109 [PhosphoSite, SIGNOR; PMID 18829532]
Bcar1: Tyr169 [PhosphoSite, REACH, SIGNOR, Sparser; PMID 22084245, 25938342, 33391524]; Tyr668 [PhosphoSite, SIGNOR; PMID 22084245]
Ctnnb1: Tyr64 [PhosphoSite, REACH, SIGNOR, Sparser, dbPTM; PMID 20026641]; Tyr142 [HPRD, PhosphoSite, REACH, RLIMS-P, SIGNOR, Sparser, dbPTM, phosphoELM; PMID 20026641, 22264731, 23398121, 12640114]; Tyr331 [PhosphoSite, REACH, SIGNOR, Sparser, dbPTM; PMID 20026641]; Tyr333 [PhosphoSite, REACH, SIGNOR, Sparser; PMID 20026641]
Dok1: Tyr361 [REACH, RLIMS-P, SIGNOR; PMID 24523872]
Eps8: Tyr497 [PhosphoSite, REACH, SIGNOR; PMID 27738316, 28214294]; Tyr524 [PhosphoSite, REACH, SIGNOR; PMID 28214294]; Tyr534 [PhosphoSite]
Khdrbs1: Tyr435 [HPRD, KEA, PhosphoSite, SIGNOR, dbPTM; PMID 16179349]; Tyr440 [HPRD, KEA, PhosphoSite, SIGNOR, Sparser; PMID 16179349, 22124844]; Tyr443 [HPRD, KEA, PhosphoSite, SIGNOR; PMID 16179349]
Ptk2: Tyr861 [REACH, RLIMS-P, SIGNOR, Sparser; PMID 23027128, 23398121, 25098269]; Tyr892 [REACH, RLIMS-P, SIGNOR, Sparser; PMID 23027128, 23398121, 25098269]
Ptk6: Tyr114 [KEA; PMID 18691976]; Ser159 [KEA; PMID 18691976]; Tyr342 [HPRD, KEA, PhosphoSite, RLIMS-P, Reactome, SIGNOR, phosphoELM; PMID 12121988, 23027128, 23497344]; Tyr351 [KEA; PMID 12121988]; Tyr447 [HPRD, KEA, PhosphoSite, SIGNOR, phosphoELM; PMID 12121988, 17016520, 17389395]
Pxn: Tyr31 [HPRD, KEA, PhosphoNetworks, PhosphoSite, REACH, Sparser, dbPTM, phosphoELM; PMID 10823820, 11774284, 12408869, 15107421, 15572663, 15817476, 16254239, 7537852, 19439179, 19534553]; Tyr118 [HPRD, KEA, PhosphoNetworks, PhosphoSite, REACH, Sparser, dbPTM, phosphoELM; PMID 11774284, 15107421, 15572663, 15592455, 15817476, 16094384, 16254239, 7537852, 7615549, 19439179, 15951569, 16212419, 17081983, 17389395, 18083107, 19534553]
Stap2: Tyr250 [HPRD, PhosphoSite, RLIMS-P, SIGNOR, Sparser, dbPTM, phosphoELM; PMID 19393627, 29914167, 12540842]
Stat3: Tyr704 [HPRD, PhosphoSite, REACH, SIGNOR, Sparser, dbPTM, phosphoELM; PMID 26247733, 33391524, 12763138, 15592455, 15951569, 16568091, 17389395, 18083107, 18234692, 19534553, 7701321]; Tyr705 [HPRD, PhosphoSite, REACH, SIGNOR, Sparser, dbPTM, phosphoELM; PMID 26247733, 33391524, 12763138, 15592455, 15951569, 16568091, 17389395, 18083107, 18234692, 19534553, 7701321]
Stat5b: Tyr699 [HPRD, PhosphoSite, REACH, RLIMS-P, SIGNOR, Sparser, phosphoELM; PMID 17997837, 33391524]